Steroid degradation - Serratia nematodiphila
KEGG pathway snem00984
Organism: Serratia nematodiphila (Prokaryotes > Bacteria > Enterobacteria > Serratia)
The steps and any description are KEGG's general ones. This genome's genes are matched to them by orthology.
Class: Metabolism > Xenobiotics biodegradation and metabolism

[Reactions]
  3-[(3aS,4S,5R,7aS)-5-Hydroxy-7a-methyl-1-oxooctahydro-1H-inden-4-yl]-3-oxopropanoyl-CoA => Acetyl-CoA + (3aS,4S,5R,7aS)-5-Hydroxy-7a-methyl-1-oxooctahydro-1H-indene-4-carboxyl-CoA. 3-[(3aS,4S,5R,7aS)-5-Hydroxy-7a-methyl-1-oxooctahydro-1H-inden-4-yl]-3-oxopropanoyl-CoA + CoA <=> (3aS,4S,5R,7aS)-5-Hydroxy-7a-methyl-1-oxooctahydro-1H-indene-4-carboxyl-CoA + Acetyl-CoA (R13479, EC 2.3.1.16). Catalysed by acetyl-CoA acyltransferase: fadA (NLX84_01025), fadI (NLX84_17480).
  9-Carboxy-6-methyl-3,7-dioxononanoyl-CoA => Acetyl-CoA + 7-Carboxy-4-methyl-5-oxoheptanoyl-CoA. 9-Carboxy-6-methyl-3,7-dioxononanoyl-CoA + CoA <=> 7-Carboxy-4-methyl-5-oxoheptanoyl-CoA + Acetyl-CoA (R13483, EC 2.3.1.16). Catalysed by acetyl-CoA acyltransferase: fadA, fadI.
  3,24-Dioxocholest-4-en-26-oyl-CoA => Propanoyl-CoA + 3-Oxochol-4-en-24-oyl-CoA. 3,24-Dioxocholest-4-en-26-oyl-CoA + CoA <=> 3-Oxochol-4-en-24-oyl-CoA + Propanoyl-CoA (R13467, EC 2.3.1.16). Catalysed by acetyl-CoA acyltransferase: fadA, fadI.
  3,22-Dioxochol-4-en-24-oyl-CoA => Acetyl-CoA + 3-Oxopregnene-20-carboxyl-CoA. 3,22-Dioxochol-4-en-24-oyl-CoA + CoA <=> 3-Oxopregnene-20-carboxyl-CoA + Acetyl-CoA (R13471, EC 2.3.1.16). Catalysed by acetyl-CoA acyltransferase: fadA, fadI.
